Organism: Solanum lycopersicum
Source: TomatoCyc table of 20230103 (computationally predicted pathway/genome database)

Steps:
1. ammonium + L-glutamate + ATP => H+ + L-glutamine + ADP + phosphate (EC 6.3.1.2)
   enzyme: cytosolic glutamine synthetase, encoded by GS1
   enzyme: glutamine synthetase, encoded by Solyc01g056450.3, Solyc01g080280.3, Solyc04g014510.3, Solyc05g051250.3, Solyc06g011330.3, Solyc10g083550.1, Solyc10g083840.1, Solyc10g083850.3, Solyc11g011380.2, Solyc12g041870.3
2. 2-oxoglutarate + L-glutamine + 2 reduced ferredoxin [iron-sulfur] cluster + 2 H+ => 2 L-glutamate + 2 oxidized ferredoxin [iron-sulfur] cluster (EC 1.4.7.1)
   enzyme: glutamate synthase (ferredoxin), encoded by Solyc03g063560.3
3. L-glutamine + 2-oxoglutarate + NADH + H+ => 2 L-glutamate + NAD+ (EC 1.4.1.14)
   enzyme: glutamate synthase, encoded by Solyc03g083440.4

Genes (12): GS1, Solyc01g056450, GS2, gts1, Solyc05g051250, Solyc06g011330, Solyc10g083550, Solyc10g083840, Solyc10g083850, Solyc12g041870, Solyc03g063560, Solyc03g083440

Pathway name: superpathway of ammonia assimilation (plants)

Identifier: PWY-3282
Synonyms: GS/GOGAT pathway
Pathway class: Ammonia Assimilation
Sub-pathways: ammonia assimilation cycle II; ammonia assimilation cycle I
Evidence in the reference record: curator inference

Summary (from the reference record of this pathway):
The primary nitrogen assimilation routes in photosynthetic eukaryotes and prokaryotes are nitrogen fixation, nitrate assimilation, and ammonia assimilation. Ammonia is liberated by photorespiration, protein and amino acid metabolism, and the breakdown of nitrogen transport compounds. The rate of ammonia generation during photorespiration is about 10 times the rate of nitrate assimilation. The ammonia released from photorespiration is immediately re-assimilated via the ammonia assimilation cycle. The net result of this cycle is the conversion of one molecule of ammonia to one molecule of glutamate at the expense of one ATP molecule. The pathway includes two steps catalyzed by glutamine synthetase (GS) and glutamate synthase (also known as glutamine oxoglutarate aminotansferase or GOGAT), and thus is often referred to as the GS/GOGAT pathway. Two types of GOGAT are known in photosynthetic organisms - NADH-dependent, and ferredoxin-dependent. NADH-GOGAT is found in the nucleus of vascular plants, fungi, and diatoms. The ferredoxin-dependent enzyme is only found in Cyanobacteria and photosynthetic eukaryotes. Plants possess both enzymes. An NADPH-dependent version of GOGAT is found in non-photosynthetic bacteria and archaea (see ammonia assimilation cycle III).
